A KEGG organism pathway
Organism: Mycolicibacterium smegmatis MC2 155 (Prokaryotes > Bacteria > Actinomycetota > Mycolicibacterium)
Projected from a reference pathway through KEGG orthologs, so not all of it need apply to this organism.

## Reactions
Formaldehyde => Formate. 2 Formaldehyde + H2O <=> Formate + Methanol (R00614, EC 1.2.98.1). Catalysed by formaldehyde dismutase / methanol dehydrogenase: LJ00_30865.
1,2-Dichloroethane => 2-Chloroethanol. 1,2-Dichloroethane + H2O <=> 2-Chloroethanol + Hydrochloric acid (R05284, EC 3.8.1.5). Catalysed by haloalkane dehalogenase: LJ00_31225, LJ00_33790.
2-Chloroethanol => Chloroacetaldehyde. 2-Chloroethanol + 2 Ferricytochrome c <=> Chloroacetaldehyde + 2 Ferrocytochrome c + 2 H+ (R05285, EC 1.1.2.8). Catalysed by alcohol dehydrogenase (cytochrome c): LJ00_18515.
Chloroacetaldehyde => Chloroacetic acid. Chloroacetaldehyde + NAD+ + H2O <=> Chloroacetic acid + NADH + H+ (R05286, EC 1.2.1.3). Catalysed by aldehyde dehydrogenase (NAD+): LJ00_01550, LJ00_01635, LJ00_02255, LJ00_11140, LJ00_12700, LJ00_14330, LJ00_16855, LJ00_23735, LJ00_28975.
Chloroacetic acid => Glycolate. Chloroacetic acid + H2O <=> Glycolate + Hydrochloric acid (R05287, EC 3.8.1.2, 3.8.1.3). Catalysed by 2-haloacid dehalogenase: LJ00_00585, LJ00_17165, LJ00_20135; haloacetate dehalogenase: LJ00_09900, LJ00_33145.
trans-1,3-Dichloropropene => trans-3-Chloro-2-propene-1-ol. trans-1,3-Dichloropropene + H2O <=> trans-3-Chloro-2-propene-1-ol + Hydrochloric acid (R05367, EC 3.8.1.5). Catalysed by haloalkane dehalogenase: LJ00_31225, LJ00_33790.
trans-3-Chloro-2-propene-1-ol => trans-3-Chloroallyl aldehyde. trans-3-Chloro-2-propene-1-ol + NAD+ <=> trans-3-Chloroallyl aldehyde + NADH + H+ (R05233, EC 1.1.1.1). Catalysed by S-(hydroxymethyl)glutathione dehydrogenase / alcohol dehydrogenase: LJ00_01090, LJ00_29010; acetaldehyde dehydrogenase / alcohol dehydrogenase: LJ00_01385; alcohol dehydrogenase, propanol-preferring: LJ00_10205, LJ00_17975, LJ00_19460, LJ00_33765.
trans-3-Chloroallyl aldehyde => trans-3-Chloroacrylic acid. trans-3-Chloroallyl aldehyde + H2O <=> trans-3-Chloroacrylic acid + 2 H+ (R05237, EC 1.2.1.3). Catalysed by aldehyde dehydrogenase (NAD+): LJ00_01550, LJ00_01635, LJ00_02255, LJ00_11140, LJ00_12700, LJ00_14330, LJ00_16855, LJ00_23735, LJ00_28975.
cis-1,3-Dichloropropene => cis-3-Chloro-2-propene-1-ol. cis-1,3-Dichloropropene + H2O <=> cis-3-Chloro-2-propene-1-ol + Hydrochloric acid (R05368, EC 3.8.1.5). Catalysed by haloalkane dehalogenase: LJ00_31225, LJ00_33790.
cis-3-Chloro-2-propene-1-ol => cis-3-Chloroallyl aldehyde. cis-3-Chloro-2-propene-1-ol + NAD+ <=> cis-3-Chloroallyl aldehyde + NADH + H+ (R05234, EC 1.1.1.1). Catalysed by S-(hydroxymethyl)glutathione dehydrogenase / alcohol dehydrogenase: LJ00_01090, LJ00_29010; acetaldehyde dehydrogenase / alcohol dehydrogenase: LJ00_01385; alcohol dehydrogenase, propanol-preferring: LJ00_10205, LJ00_17975, LJ00_19460, LJ00_33765.
cis-3-Chloroallyl aldehyde => cis-3-Chloroacrylic acid. cis-3-Chloroallyl aldehyde + H2O <=> cis-3-Chloroacrylic acid + 2 H+ (R05238, EC 1.2.1.3). Catalysed by aldehyde dehydrogenase (NAD+): LJ00_01550, LJ00_01635, LJ00_02255, LJ00_11140, LJ00_12700, LJ00_14330, LJ00_16855, LJ00_23735, LJ00_28975.

Name of this pathway: Chloroalkane and chloroalkene degradation - Mycolicibacterium smegmatis MC2 155
KEGG pathway msb00625
Class: Metabolism > Xenobiotics biodegradation and metabolism
